Protein lipoylation via endogenous pathway in Leptospirillum ferrodiazotrophum

Class: Protein modification. Proteins placed by automatic annotation (unreviewed entries).

Sub-pathway: protein N(6)-(lipoyl)lysine from octanoyl-[acyl-carrier-protein]
Step 2 of 2: lipoyl synthase (EC 2.8.1.8). Genes: lipA (UBAL3_78920022, C6HV58)
  [[Fe-S] cluster scaffold protein carrying a second [4Fe-4S](2+) cluster] + N(6)-octanoyl-L-lysyl-[protein] + 2 oxidized [2Fe-2S]-[ferredoxin] + 2 S-adenosyl-L-methionine + 4 H(+) = [[Fe-S] cluster scaffold protein] + N(6)-[(R)-dihydrolipoyl]-L-lysyl-[protein] + 4 Fe(3+) + 2 hydrogen sulfide + 2 5'-deoxyadenosine + 2 L-methionine + 2 reduced [2Fe-2S]-[ferredoxin] [RHEA:16585]
